LPS core biosynthesis in Shewanella insulae

Class: Bacterial outer membrane biogenesis. Proteins placed by automatic annotation (unreviewed entries).

Member: D-glycero-beta-D-manno-heptose-7-phosphate kinase (EC 2.7.1.167); D-glycero-beta-D-manno-heptose 1-phosphate adenylyltransferase (EC 2.7.7.70). Genes: hldE (GNT65_14225, A0A6L7HZS0)
  D-glycero-beta-D-manno-heptose 7-phosphate + ATP = D-glycero-beta-D-manno-heptose 1,7-bisphosphate + ADP + H(+) [RHEA:27473]
  D-glycero-beta-D-manno-heptose 1-phosphate + ATP + H(+) = ADP-D-glycero-beta-D-manno-heptose + diphosphate [RHEA:27465]
Member: lipid IVA 3-deoxy-D-manno-octulosonic acid transferase (EC 2.4.99.12). Genes: GNT65_13350 (A0A6L7I051)
  lipid IVA (E. coli) + CMP-3-deoxy-beta-D-manno-octulosonate = alpha-Kdo-(2->6)-lipid IVA (E. coli) + CMP + H(+) [RHEA:28066]
Member: 3-deoxy-D-manno-octulosonic acid kinase (EC 2.7.1.166). Genes: kdkA (GNT65_13345, A0A6L7HZ93)
  an alpha-Kdo-(2->6)-lipid IVA + ATP = a 4-O-phospho-alpha-Kdo-(2->6)-lipid IVA + ADP + H(+) [RHEA:74271]
